Ectoine biosynthesis in Stanieria cyanosphaera PCC 7437

Class: Amine and polyamine biosynthesis. Proteins placed by automatic annotation (unreviewed entries).

Sub-pathway: L-ectoine from L-aspartate 4-semialdehyde
Step 1 of 3: diaminobutyrate--2-oxoglutarate transaminase (EC 2.6.1.76). Genes: Sta7437_2667 (K9XVT3)
  L-2,4-diaminobutanoate + 2-oxoglutarate = L-aspartate 4-semialdehyde + L-glutamate [RHEA:11160]
